Cationic antimicrobial peptide (CAMP) resistance - Diaphorobacter nitroreducens
KEGG pathway dpy01503
Organism: Diaphorobacter nitroreducens (Prokaryotes > Bacteria > Betaproteobacteria > Diaphorobacter)
Genes are placed on KEGG's reference pathway by orthology. The organism may not use every step.
Class: Human Diseases > Drug resistance: antimicrobial

Cationic antimicrobial peptides (CAMPs) play an important role in host defense against microbial infection and are key components of the innate immune response. These are found among all classes of life ranging from prokaryotes to humans. In addition to the natural peptides, thousands of synthetic variants have been produced. CAMPs weaken the integrity of the bacterial inner and outer membranes and subsequently kill bacterial cells. On the other hand, bacteria have developed a number of mechanisms against CAMPs. These resistance mechanisms include decreased affinity to CAMPs by substitution of anionic cell surface constituents with cationic molecules; biosynthesis and crosslinking of cell envelope components; external trapping mechanisms that bind or neutralize the CAMPs by direct secretion of proteins, or the release of CAMPs binding molecules from the host cell surface; membrane efflux pumps; and production of peptidases.

Interactions and regulation (reference wiring, genes placed by orthology):
* Key: -> activation, -| inhibition, => induced expression, =| repressed expression, --- binding, -+- dissociation, ..> indirect effect, -/- lost interaction, ... state change.
* BA022_13315 [acrA] --- BA022_13320 [acrB]
* the complex of BA022_13315 [acrA] + BA022_13320 [acrB] --- BA022_04725 [tolC]/BA022_04930 [tolC]
* BA022_07610 [lpxA] -> KDO2-lipid A

Genes:
* BA022_05315: phosphoethanolamine transferase [K03760; EC 2.7.8.43]
* BA022_10295: N-acetylmuramoyl-L-alanine amidase [K01448; EC 3.5.1.28]
* BA022_00630: serine peptidase [K04771; EC 3.4.21.107]
* BA022_13230: disulfide bond formation protein DsbA [K03673; EC 1.8.4.15]
* BA022_02755: peptidylprolyl isomerase [K03767; EC 5.2.1.8]
* BA022_13315: efflux transporter periplasmic adaptor subunit [K03585]
* BA022_13320: multidrug efflux RND transporter permease subunit [K18138]
* BA022_04725: hypothetical protein [K12340]
* BA022_04930: channel protein TolC [K12340]
* BA022_07610: acyl-[acyl-carrier-protein]--UDP-N-acetylglucosamine O-acyltransferase [K00677; EC 2.3.1.129]
